23S rRNA modification in Gardnerella vaginalis ATCC 14019

Genome GCF_000159155.2 (Actinomycetota); 1 of 12 orthologous groups present.

- RluA, 23S rRNA- or tRNA-specific pseudouridine synthase RluA (COG0564; EC 5.4.99.28;EC 5.4.99.29): HMPREF0421_RS02530 (WP_004112404.1, 310 aa)
Not found in this genome: RlmE (COG0293), RlmF (COG3129), RlmH (COG1576), RlmJ (COG2961), RlmK (COG1092), RlmL (COG0116), RlmM (COG2933), RlmN (COG0820), RlhA (COG0826), MrnC (COG1939), YhaM (COG3481)
